MapMan bin: Cell cycle organisation > mitosis and meiosis > meiotic recombination > meiotic crossover > class II interference-insensitive crossover pathway > MUS81-independent pathway > meiotic crossover formation factor (FANCD2)
Species: Miscanthus sinensis
Database: MapMan bin assignment (PLAZA 5.0)
Identifier: 13.3.5.5.2.2.2
Parent bin: Cell cycle organisation > mitosis and meiosis > meiotic recombination > meiotic crossover > class II interference-insensitive crossover pathway > MUS81-independent pathway

Genes assigned to this bin (2):
- Misin03G012600
- Misin04G030900
